A KEGG organism pathway
Organism: Chryseolinea soli (Prokaryotes > Bacteria > Bacteroidota > Chryseolinea)
Derived from the reference map by orthology, which does not show that the pathway is active here.

Reaction sequence 1
(1) beta-D-Glucose 6-phosphate => D-Glucono-1,5-lactone 6-phosphate. beta-D-Glucose 6-phosphate + NADP+ <=> D-Glucono-1,5-lactone 6-phosphate + NADPH + H+ (R02736, EC 1.1.1.363, 1.1.1.49). Catalysed by glucose-6-phosphate 1-dehydrogenase: zwf (D4L85_15325). Alternatively: beta-D-Glucose 6-phosphate + NAD+ <=> D-Glucono-1,5-lactone 6-phosphate + NADH + H+ (R10907, EC 1.1.1.363). Catalysed by glucose-6-phosphate 1-dehydrogenase: zwf.
(2) D-Glucono-1,5-lactone 6-phosphate => 6-Phospho-D-gluconate. D-Glucono-1,5-lactone 6-phosphate + H2O <=> 6-Phospho-D-gluconate (R02035, EC 3.1.1.31). Catalysed by 6-phosphogluconolactonase: pgl (D4L85_15330); 6-phosphogluconolactonase: D4L85_25115, D4L85_04940.
(3) 6-Phospho-D-gluconate => D-Ribulose 5-phosphate. 6-Phospho-D-gluconate + NADP+ <=> D-Ribulose 5-phosphate + CO2 + NADPH + H+ (R01528, EC 1.1.1.44). Catalysed by 6-phosphogluconate dehydrogenase: D4L85_15320. Alternatively: 6-Phospho-D-gluconate + NAD+ <=> D-Ribulose 5-phosphate + CO2 + NADH + H+ (R10221, EC 1.1.1.343). Catalysed by 6-phosphogluconate dehydrogenase: D4L85_15320.
(4) D-Ribulose 5-phosphate <=> D-Xylulose 5-phosphate (R01529, EC 5.1.3.1). Catalysed by ribulose-phosphate 3-epimerase: D4L85_21010.
(5) From the product of step 3: D-Ribulose 5-phosphate <=> D-Ribose 5-phosphate. D-Ribose 5-phosphate <=> D-Ribulose 5-phosphate (R01056, EC 5.3.1.6). Catalysed by ribose 5-phosphate isomerase A: rpiA (D4L85_23835); ribose 5-phosphate isomerase B: rpiB (D4L85_08385).
(6) D-Ribose 5-phosphate + D-Xylulose 5-phosphate <=> Sedoheptulose 7-phosphate + D-Glyceraldehyde 3-phosphate. Sedoheptulose 7-phosphate + D-Glyceraldehyde 3-phosphate <=> D-Ribose 5-phosphate + D-Xylulose 5-phosphate (R01641, EC 2.2.1.1). Catalysed by transketolase: D4L85_26360, D4L85_26375.
(7) Sedoheptulose 7-phosphate + D-Glyceraldehyde 3-phosphate <=> D-Erythrose 4-phosphate + D-Fructose 6-phosphate (R08575, EC 2.2.1.2). Catalysed by transaldolase: fsa (D4L85_20960), D4L85_02670.
(8) D-Erythrose 4-phosphate + D-Xylulose 5-phosphate <=> D-Fructose 6-phosphate + D-Glyceraldehyde 3-phosphate. D-Fructose 6-phosphate + D-Glyceraldehyde 3-phosphate <=> D-Erythrose 4-phosphate + D-Xylulose 5-phosphate (R01067, EC 2.2.1.1). Catalysed by transketolase: D4L85_26360, D4L85_26375.
(9) D-Fructose 6-phosphate <=> alpha-D-Glucose 6-phosphate. alpha-D-Glucose 6-phosphate <=> D-Fructose 6-phosphate (R13199, EC 5.3.1.9). Catalysed by glucose-6-phosphate isomerase: D4L85_25965.
(10) alpha-D-Glucose 6-phosphate <=> beta-D-Glucose 6-phosphate (R02739, EC 5.3.1.9). Catalysed by glucose-6-phosphate isomerase: D4L85_25965.

Further reactions
- D-Fructose 6-phosphate => D-Fructose 1,6-bisphosphate. ATP + D-Fructose 6-phosphate <=> ADP + D-Fructose 1,6-bisphosphate (R00756, EC 2.7.1.11). Catalysed by 6-phosphofructokinase 1: pfkA (D4L85_25970); ATP-dependent phosphofructokinase / diphosphate-dependent phosphofructokinase: D4L85_17895.
- D-Fructose 1,6-bisphosphate <=> D-Glyceraldehyde 3-phosphate. D-Fructose 1,6-bisphosphate <=> Glycerone phosphate + D-Glyceraldehyde 3-phosphate (R01068, EC 4.1.2.13). Catalysed by fructose-bisphosphate aldolase, class I: D4L85_06520.
- 2-Dehydro-3-deoxy-6-phospho-D-gluconate <=> D-Glyceraldehyde 3-phosphate + Pyruvate (R05605, EC 4.1.2.14). Catalysed by 2-dehydro-3-deoxyphosphogluconate aldolase / (4S)-4-hydroxy-2-oxoglutarate aldolase: D4L85_18015, D4L85_18030.
- D-Ribose 5-phosphate <=> 5-Phospho-alpha-D-ribose 1-diphosphate. ATP + D-Ribose 5-phosphate <=> AMP + 5-Phospho-alpha-D-ribose 1-diphosphate (R01049, EC 2.7.6.1). Catalysed by ribose-phosphate pyrophosphokinase: D4L85_29770, prs (D4L85_23405).
- 2-Dehydro-3-deoxy-D-gluconate => 2-Dehydro-3-deoxy-6-phospho-D-gluconate. ATP + 2-Dehydro-3-deoxy-D-gluconate <=> ADP + 2-Dehydro-3-deoxy-6-phospho-D-gluconate (R01541, EC 2.7.1.45). Catalysed by 2-dehydro-3-deoxygluconokinase: D4L85_18025.
- D-Glyceraldehyde 3-phosphate => 3-Phospho-D-glycerate. D-Glyceraldehyde 3-phosphate + NADP+ + H2O <=> 3-Phospho-D-glycerate + NADPH + H+ (R01058, EC 1.2.1.9). Catalysed by glyceraldehyde-3-phosphate dehydrogenase (NADP+): D4L85_11660.
- D-Fructose 6-phosphate <=> D-Fructose 1,6-bisphosphate. Diphosphate + D-Fructose 6-phosphate <=> Orthophosphate + D-Fructose 1,6-bisphosphate (R00764, EC 2.7.1.90). Catalysed by ATP-dependent phosphofructokinase / diphosphate-dependent phosphofructokinase: D4L85_17895.
- D-Fructose 1,6-bisphosphate => D-Fructose 6-phosphate. D-Fructose 1,6-bisphosphate + H2O <=> D-Fructose 6-phosphate + Orthophosphate (R00762, EC 3.1.3.11). Catalysed by fructose-1,6-bisphosphatase I: D4L85_14720.
- alpha-D-Glucose 6-phosphate <=> beta-D-Fructose 6-phosphate (R02740, EC 5.3.1.9). Catalysed by glucose-6-phosphate isomerase: D4L85_25965.
- D-Gluconic acid => 6-Phospho-D-gluconate. ATP + D-Gluconic acid <=> ADP + 6-Phospho-D-gluconate (R01737, EC 2.7.1.12). Catalysed by gluconokinase: D4L85_31330.
- D-Glucono-1,5-lactone => D-Gluconic acid. D-Glucono-1,5-lactone + H2O <=> D-Gluconic acid (R01519, EC 3.1.1.17). Catalysed by gluconolactonase: D4L85_30005, D4L85_16830, D4L85_24295.
- D-Ribose <=> D-Ribose 5-phosphate. ATP + D-Ribose <=> ADP + D-Ribose 5-phosphate (R01051, EC 2.7.1.15). Catalysed by ribokinase: rbsK (D4L85_02220).
- alpha-D-Ribose 1-phosphate <=> D-Ribose 5-phosphate (R01057, EC 5.4.2.2). Catalysed by phosphoglucomutase: D4L85_20560.
- beta-D-Glucose <=> D-Glucono-1,5-lactone. beta-D-Glucose + NAD+ <=> D-Glucono-1,5-lactone + NADH + H+ (R01520, EC 1.1.1.47). Catalysed by glucose 1-dehydrogenase: D4L85_18620, D4L85_07070.
- beta-D-Glucose <=> D-Glucono-1,5-lactone. beta-D-Glucose + NADP+ <=> D-Glucono-1,5-lactone + NADPH + H+ (R01521, EC 1.1.1.47). Catalysed by glucose 1-dehydrogenase: D4L85_18620, D4L85_07070.
- 2-Deoxy-D-ribose 5-phosphate <=> D-Glyceraldehyde 3-phosphate. 2-Deoxy-D-ribose 5-phosphate <=> D-Glyceraldehyde 3-phosphate + Acetaldehyde (R01066, EC 4.1.2.4). Catalysed by deoxyribose-phosphate aldolase: deoC (D4L85_11655).
- Deoxyribose <=> 2-Deoxy-D-ribose 5-phosphate. 2-Deoxy-D-ribose 5-phosphate + ADP <=> Deoxyribose + ATP (R02750, EC 2.7.1.15). Catalysed by ribokinase: rbsK.
- D-Glucose => D-Glucono-1,5-lactone. D-Glucose + Ubiquinone <=> D-Glucono-1,5-lactone + Ubiquinol (R06620, EC 1.1.5.2). Catalysed by quinoprotein glucose dehydrogenase: D4L85_24470, D4L85_29280, D4L85_12105, D4L85_23730, D4L85_19155.
- D-Glucosaminate-6-phosphate => 2-Dehydro-3-deoxy-6-phospho-D-gluconate. D-Glucosaminate-6-phosphate <=> 2-Dehydro-3-deoxy-6-phospho-D-gluconate + Ammonia (R10408, EC 4.3.1.29). Catalysed by D-glucosaminate-6-phosphate ammonia-lyase: D4L85_01650, D4L85_27685.

The pathway described above: Pentose phosphate pathway - Chryseolinea soli
KEGG pathway chk00030
Class: Metabolism > Carbohydrate metabolism

Modules complete in this genome
- Pentose phosphate pathway (Pentose phosphate cycle) (M00004)
- PRPP biosynthesis, ribose-5P => PRPP (M00005)
- Pentose phosphate pathway, oxidative phase, glucose-6P => ribulose-5P (M00006)
- Pentose phosphate pathway, non-oxidative phase, fructose-6P => ribose-5P (M00007)
